Clusters of the STRING functional association network
Organism: Priestia endophytica
Each line gives the genes, then the name.

gabD, BEH_01175, BEH_03240, BEH_14660, BEH_17600, BEH_21770 -> Mixed, incl. Aldehyde dehydrogenase NAD(P)-dependent, and Gamma-aminobutyric acid metabolic process
BEH_02520, BEH_02655, BEH_02660, BEH_03030, BEH_04155, BEH_10335, BEH_12045, hmp, BEH_16280, BEH_16285, BEH_23585, BEH_24060 -> Mixed, incl. Nitrate assimilation, and Globin
BEH_02520, BEH_02660, BEH_03030, BEH_16280, BEH_16285 -> Nitrate assimilation, and Globin
BEH_03700, BEH_22230, BEH_22255, BEH_22340, BEH_22345, BEH_22350, BEH_22355, BEH_22360, BEH_22365, BEH_22370, BEH_22375, metN, BEH_22385 -> Mixed, incl. Iron-sulfur cluster assembly, and Lipoprotein
BEH_22340, BEH_22345, BEH_22350, BEH_22355, BEH_22360 -> SUF system FeS cluster assembly, SufBD, and Cysteine desulfurase activity
BEH_22365, BEH_22370, BEH_22375, metN, BEH_22385 -> Mixed, incl. Lipoprotein, and Sulfur amino acid transport
BEH_01645, BEH_02665, BEH_02695, msrB, BEH_05140, BEH_05190, BEH_05195, BEH_05975, BEH_06070, BEH_06800, BEH_09175, BEH_09260, BEH_10100, BEH_12040, BEH_12805, BEH_13195, BEH_13220, BEH_13230, BEH_13465, BEH_14715, tpx, BEH_16245, BEH_17370, BEH_19890, BEH_20970, tpx-2, BEH_21420, BEH_21495, BEH_21500, BEH_21505, BEH_21510, BEH_21775, BEH_22775, BEH_23930, BEH_23935 -> Mixed, incl. Cellular oxidant detoxification, and DJ-1/PfpI
BEH_01645, BEH_02695, msrB, BEH_05140, BEH_05190, BEH_05195, BEH_06070, BEH_09260, BEH_12040, BEH_12805, BEH_13195, BEH_13465, BEH_14715, tpx, BEH_16245, BEH_17370, BEH_19890, BEH_20970, tpx-2, BEH_21420, BEH_21495, BEH_21500, BEH_21505, BEH_21510, BEH_21775, BEH_22775, BEH_23930, BEH_23935 -> Response to oxidative stress, and Thioredoxin domain
BEH_01645, msrB, BEH_05140, BEH_05190, BEH_05195, BEH_06070, BEH_09260, BEH_12040, BEH_12805, BEH_13195, BEH_13465, tpx, BEH_17370, BEH_20970, BEH_21420, BEH_21775, BEH_22775, BEH_23930, BEH_23935 -> Thioredoxin-like superfamily, and Oxidoreductase activity, acting on a sulfur group of donors, disulfide as acceptor
BEH_09260, tpx, BEH_20970, BEH_21775, BEH_22775, BEH_23930, BEH_23935 -> Redox-active center, and Oxidoreductase activity, acting on metal ions
BEH_01645, msrB, BEH_05190, BEH_05195, BEH_06070, BEH_12805, BEH_21420 -> Thioredoxin domain, and Oxidoreductase activity, acting on a sulfur group of donors, disulfide as acceptor
BEH_02695, BEH_14715, BEH_16245, BEH_19890, tpx-2, BEH_21505 -> Superoxide dismutase activity, and Redoxin
BEH_02665, BEH_05975, BEH_06800, BEH_09175, BEH_10100 -> DJ-1/PfpI
hemL, hemE, hemH, BEH_03525, cobT, BEH_09045, BEH_12990, BEH_15130, BEH_16050, BEH_16915, BEH_16920, BEH_16925, cobS, BEH_16935, BEH_16940, cobD, BEH_20155, hemL-2, BEH_20695, BEH_20700, hemC, BEH_20710, hemA, BEH_20850, BEH_20855, BEH_20860, cobQ, cbiA, BEH_20875, BEH_20880, BEH_20885, BEH_20890, BEH_20900, BEH_20905, BEH_20910, BEH_20915, BEH_22015, BEH_22020, BEH_22025, BEH_23695 -> Tetrapyrrole biosynthetic process
cobT, BEH_16050, BEH_16915, BEH_16920, BEH_16925, cobS, BEH_16935, BEH_16940, cobD, BEH_20850, BEH_20860, cobQ, cbiA, BEH_20875, BEH_20880, BEH_20885, BEH_20890, BEH_20900, BEH_20905, BEH_20910, BEH_20915, BEH_22015, BEH_22020, BEH_22025 -> Cobalamin metabolic process, and Siroheme metabolic process
BEH_20860, BEH_20875, BEH_20880, BEH_20885, BEH_20890, BEH_20900, BEH_20905, BEH_20910, BEH_20915, BEH_22015, BEH_22020, BEH_22025 -> Tetrapyrrole methylase, subdomain 2, and Siroheme metabolic process
BEH_20875, BEH_20880, BEH_20885, BEH_20890, BEH_20900, BEH_20905, BEH_20915 -> Tetrapyrrole methylase, subdomain 2, and Cobalamin metabolic process
BEH_16915, BEH_16920, BEH_16925, cobS, BEH_16935, BEH_16940, cobD, BEH_20850, cobQ, cbiA -> Cobalamin metabolic process
BEH_16920, BEH_16925, cobS, BEH_16935, cobD -> Cobinamide phosphate guanylyltransferase activity, and Cobalamin biosynthesis
BEH_04715, BEH_04720, BEH_06715, BEH_06720, BEH_06725, BEH_06730, BEH_06735, BEH_06740, BEH_06745, BEH_06750, BEH_06755, BEH_08890, BEH_11150, paaA, BEH_11160, BEH_11165, BEH_11170, BEH_11175, BEH_11180, BEH_11185, BEH_11190, BEH_11195, BEH_11200, BEH_11205, BEH_11210, BEH_11225, BEH_11420, BEH_13040, BEH_13065, BEH_15990, BEH_17025, BEH_17030, BEH_17035, BEH_17040, BEH_17045, BEH_17050, BEH_17055, BEH_17060, BEH_17070, BEH_19265, BEH_20975, BEH_20980, BEH_20985, BEH_21140, BEH_21820, BEH_22420, BEH_22425, BEH_22430, BEH_23565, BEH_23570, BEH_23575, BEH_23580 -> Mixed, incl. Lipid oxidation, and Phenylalanine metabolism
BEH_04715, BEH_04720, BEH_08890, BEH_11150, paaA, BEH_11160, BEH_11165, BEH_11170, BEH_11175, BEH_11180, BEH_11185, BEH_11190, BEH_11195, BEH_11200, BEH_11205, BEH_11210, BEH_11225, BEH_11420, BEH_13040, BEH_13065, BEH_15990, BEH_17025, BEH_17030, BEH_17035, BEH_17040, BEH_17045, BEH_17050, BEH_17055, BEH_17060, BEH_17070, BEH_19265, BEH_20975, BEH_20980, BEH_20985, BEH_21140, BEH_21820, BEH_22420, BEH_22425, BEH_22430, BEH_23565, BEH_23570, BEH_23575, BEH_23580 -> Mixed, incl. Lipid oxidation, and Phenylalanine metabolism
hemL, hemE, hemH, BEH_03525, BEH_09045, BEH_12990, BEH_15130, BEH_20155, hemL-2, BEH_20695, BEH_20700, hemC, BEH_20710, hemA, BEH_23695 -> Porphyrin biosynthesis, and Porphyrin-containing compound biosynthetic process
BEH_04715, BEH_04720, BEH_08890, BEH_11150, paaA, BEH_11160, BEH_11165, BEH_11170, BEH_11175, BEH_11180, BEH_11185, BEH_11190, BEH_11195, BEH_11200, BEH_11205, BEH_11210, BEH_11225, BEH_11420, BEH_13040, BEH_13065, BEH_15990, BEH_17070, BEH_19265, BEH_20975, BEH_20980, BEH_20985, BEH_21140, BEH_21820, BEH_22420, BEH_22425, BEH_22430, BEH_23565, BEH_23570, BEH_23575, BEH_23580 -> Lipid oxidation, and Phenylalanine metabolism
hemL-2, BEH_20695, BEH_20700, hemC, hemA -> Protoporphyrinogen IX metabolic process
hemE, hemH, BEH_03525, BEH_09045, BEH_23695 -> Amine oxidase, and Ferrochelatase activity
BEH_04715, BEH_04720, BEH_08890, BEH_11195, BEH_11200, BEH_11205, BEH_11420, BEH_13040, BEH_13065, BEH_15990, BEH_19265, BEH_20975, BEH_20980, BEH_20985, BEH_21140, BEH_22420, BEH_22425, BEH_22430, BEH_23565, BEH_23570, BEH_23575, BEH_23580 -> Lipid oxidation, and 3-hydroxyacyl-CoA dehydrogenase, C-terminal domain
cbiO, cbiO-2, ecfT, truA, BEH_03230, BEH_03320, BEH_03325, BEH_03330, BEH_03335, BEH_03340, BEH_03345, thiG, BEH_03355, BEH_04275, BEH_04280, BEH_04285, BEH_04290, BEH_06990, BEH_06995, thiM, thiE, BEH_07010, BEH_10215, BEH_19025, BEH_22000, BEH_22005, BEH_22010, BEH_23025, BEH_23745, thiC -> Mixed, incl. Thiamine biosynthetic process, and ABC transporter, CbiO/EcfA subunit
cbiO, cbiO-2, ecfT, truA, BEH_03230, BEH_03335, BEH_03340, BEH_03345, thiG, BEH_03355, BEH_04275, BEH_04280, BEH_04285, BEH_04290, BEH_06990, BEH_06995, thiM, thiE, BEH_07010, BEH_19025, BEH_23025, BEH_23745, thiC -> Thiamine biosynthetic process, and ABC transporter, CbiO/EcfA subunit
BEH_03335, BEH_03340, BEH_03345, thiG, BEH_03355, BEH_06990, BEH_06995, thiM, thiE, BEH_07010, BEH_23025, BEH_23745, thiC -> Thiamine biosynthetic process
BEH_03335, BEH_06995, thiM, thiE, BEH_07010, BEH_23025, BEH_23745, thiC -> Thiamine biosynthetic process
cbiO, cbiO-2, ecfT, truA, BEH_03230, BEH_04275, BEH_04280, BEH_04285, BEH_04290, BEH_19025 -> Mixed, incl. ABC transporter, CbiO/EcfA subunit, and Cobalt transport protein
cbiO, cbiO-2, ecfT, truA, BEH_03230 -> ABC transporter, CbiO/EcfA subunit, and BioY family
BEH_11195, BEH_11200, BEH_11205, BEH_11420, BEH_13040, BEH_13065, BEH_20975, BEH_20980, BEH_20985, BEH_22420, BEH_22425, BEH_22430, BEH_23565, BEH_23570, BEH_23575, BEH_23580 -> Lipid oxidation, and 3-hydroxyacyl-CoA dehydrogenase, C-terminal domain
BEH_20985, BEH_22420, BEH_22425, BEH_22430, BEH_23575, BEH_23580 -> 3-hydroxyacyl-CoA dehydrogenase, C-terminal, and Thiolase, active site
acpS, BEH_01405, BEH_01410, BEH_01415, BEH_08290, BEH_08670, BEH_08675, BEH_08680, BEH_09305, BEH_09310, BEH_10935, BEH_12660, BEH_13760, BEH_23740 -> Mixed, incl. Alanine metabolic process, and Helix-turn-helix, HxlR type
BEH_01405, BEH_08290, BEH_12660, BEH_13760, BEH_23740 -> Alanine metabolic process, and Shikimate / quinate 5-dehydrogenase
BEH_08670, BEH_08675, BEH_08680, BEH_09305, BEH_09310 -> Mixed, incl. 2-oxoglutaramate amidase activity, and Polysaccharide biosynthesis protein
BEH_01295, BEH_01300, mtlD, nagB, BEH_02360, BEH_02365, BEH_03025, BEH_03220, BEH_04245, BEH_05030, BEH_05035, BEH_06175, BEH_06310, BEH_06490, BEH_08370, BEH_08375, BEH_08380, BEH_10430, BEH_10615, BEH_10860, BEH_10865, BEH_10870, BEH_10875, BEH_11360, BEH_12485, BEH_12495, BEH_13570, BEH_13650, BEH_14115, BEH_14120, BEH_14125, BEH_14130, BEH_14135, BEH_14340, BEH_14980, BEH_14985, BEH_14990, BEH_14995, BEH_15310, BEH_16230, BEH_16235, BEH_16445, BEH_16450, BEH_16455, BEH_16645, BEH_16685, BEH_16710, BEH_16715, BEH_16720, BEH_16725, BEH_16730, BEH_16735, celC, BEH_19135, BEH_19140, BEH_19145, BEH_19790 -> Phosphotransferase system (PTS), and Beta-glucosidase activity
nagB, BEH_02360, BEH_02365, BEH_03025, BEH_03220, BEH_04245, BEH_05030, BEH_05035, BEH_06175, BEH_06310, BEH_06490, BEH_08370, BEH_08375, BEH_08380, BEH_10430, BEH_10615, BEH_10860, BEH_10865, BEH_10870, BEH_10875, BEH_11360, BEH_12485, BEH_12495, BEH_13650, BEH_14115, BEH_14120, BEH_14125, BEH_14130, BEH_14135, BEH_14340, BEH_15310, BEH_16230, BEH_16235, BEH_16445, BEH_16450, BEH_16455, BEH_16645, BEH_16685, BEH_16710, BEH_16715, BEH_16720, BEH_16725, BEH_16730, BEH_16735, celC, BEH_19135, BEH_19140, BEH_19145, BEH_19790 -> Phosphotransferase system (PTS), and Beta-glucosidase activity
nagB, BEH_02360, BEH_02365, BEH_03025, BEH_03220, BEH_04245, BEH_05030, BEH_05035, BEH_06175, BEH_06310, BEH_06490, BEH_08370, BEH_08375, BEH_08380, BEH_10430, BEH_10615, BEH_10860, BEH_10865, BEH_10870, BEH_10875, BEH_11360, BEH_12485, BEH_12495, BEH_13650, BEH_14340, BEH_15310, BEH_16230, BEH_16235, BEH_16445, BEH_16450, BEH_16455, BEH_16645, BEH_16685, BEH_16710, BEH_16715, BEH_16720, BEH_16725, BEH_16730, BEH_16735, celC, BEH_19135, BEH_19140, BEH_19145, BEH_19790 -> Phosphotransferase system (PTS), and Beta-glucosidase activity
